# RNA processing > RNA 3'-end processing > snRNA maturation

Organism: Physcomitrium patens
Source: MapMan bin assignment (PLAZA 5.0)

RNA processing > RNA 3'-end processing > snRNA maturation > DSP snRNA processing complex (6):
- LOC112286745 (uncharacterized LOC112286745)
- LOC112282644 (cleavage and polyadenylation specificity factor subunit 3-I)
- LOC112283779 (uncharacterized LOC112283779)
- LOC112293589 (uncharacterized LOC112293589)
- LOC112274201 (uncharacterized LOC112274201)
- LOC112284035 (cleavage and polyadenylation specificity factor subunit 3-I)

Identifier: 16.3.2
Parent bin: RNA processing > RNA 3'-end processing
Child terms with annotated genes: RNA processing > RNA 3'-end processing > snRNA maturation > DSP snRNA processing complex (6)
